EMBL GEMs Hyphomicrobium denitrificans ATCC 51888: Murein Recycling
Organism: Hyphomicrobium denitrificans ATCC 51888
13 reactions and 14 genes.
The model file names no subsystems; reactions are grouped by the subsystem or pathway that their identifiers have in BiGG, VMH, KEGG or MetaCyc, so a group may be only a fragment of its pathway.

1. L-alanyl-gamma-glutamate epimerase (ALAGLUE), EC 5.1.1.20
   L-alanine-D-glutamate <-> L-alanine-L-glutamate  (cytosol)
   Genes: WP_013215595.1

2. L-alanyl-gamma-L-glutamate peptidase (LALGP), EC 3.4.13.18
   L-alanine-L-glutamate + H2O -> L-Alanine + L-Glutamate  (cytosol)

3. Murein D,D-endopeptidase (murein5px4p) (periplasm) (MDDEP3pp)
   H2O + Two disacharide linked murein units, pentapeptide crosslinked tetrapeptide (A2pm->D-ala) (middle of chain) -> Two linked disacharide pentapeptide and tetrapeptide murein units (uncrosslinked, middle of chain)  (periplasm)
   Genes: WP_013214463.1

4. Murein D,D-endopeptidase (murein4px4px4p) (periplasm) (MDDEP4pp)
   H2O + Three disacharide linked murein units (tetrapeptide crosslinked tetrapeptide (A2pm->D-ala) & tetrapeptide corsslinked tetrapeptide (A2pm->D-ala)) (middle of chain) -> Three disacharide linked murein units (tetrapeptide crosslinked tetrapeptide (A2pm->D-ala), one uncrosslinked tetrapaptide) (middle of chain)  (periplasm)
   Genes: WP_013214463.1

5. Murein lytic transglycosylase (murein4px4p4p) (periplasm) (MLTGY4pp)
   Three disacharide linked murein units (tetrapeptide crosslinked tetrapeptide (A2pm->D-ala), one uncrosslinked tetrapaptide) (middle of chain) -> N-Acetyl-D-glucosamine(anhydrous)N-Acetylmuramyl-tetrapeptide + Two disacharide linked murein units, tetrapeptide corsslinked tetrapeptide (A2pm->D-ala) (middle of chain)  (periplasm)
   Genes: WP_013214415.1 or WP_013216210.1 or WP_013216992.1 or WP_013217218.1

6. N-Acetyl-D-glucosamine(anhydrous)N-Acetylmuramyl-tetrapeptide amidase (periplasm) (AGM4PApp)
   N-Acetyl-D-glucosamine(anhydrous)N-Acetylmuramyl-tetrapeptide + H2O -> L-alanine-D-glutamate-meso-2,6-diaminoheptanedioate-D-alanine + N-Acetyl-D-glucosamine(anhydrous)N-Acetylmuramic acid  (periplasm)
   Genes: WP_013214875.1 or WP_013215976.1

7. Tetrapeptide L,D-carboxypeptidase (periplasm) (4PCPpp)
   L-alanine-D-glutamate-meso-2,6-diaminoheptanedioate-D-alanine + H2O -> L-alanine-D-glutamate-meso-2,6-diaminoheptanedioate + D-Alanine  (periplasm)

8. Murein D,D-endopeptidase (murein4px4p) (periplasm) (MDDEP1pp)
   H2O + Two disacharide linked murein units, tetrapeptide corsslinked tetrapeptide (A2pm->D-ala) (middle of chain) -> Two linked disacharide tetrapeptide murein units (uncrosslinked, middle of chain)  (periplasm)
   Genes: WP_013214463.1

9. Murein lytic transglycosylase (murein4p4p) (periplasm) (MLTGY1pp)
   Two linked disacharide tetrapeptide murein units (uncrosslinked, middle of chain) -> 2 N-Acetyl-D-glucosamine(anhydrous)N-Acetylmuramyl-tetrapeptide  (periplasm)
   Genes: WP_013214415.1 or WP_013216210.1 or WP_013216992.1 or WP_013217218.1

10. Murein L,D-endopeptidase (murein5px3p) (periplasm) (MLDEP2pp)
   H2O + Two disacharide linked murein units, pentapeptide corsslinked tripeptide (A2pm->A2pm) (middle of chain) -> Two linked disacharide pentapeptide and tripeptide murein units (uncrosslinked, middle of chain)  (periplasm)
   Genes: WP_013215279.1 or WP_013215296.1 or WP_013216280.1 or WP_013216558.1 or WP_013216559.1 or WP_013217488.1

11. Murein lytic transglycosylase (murein4p3p) (periplasm) (MLTGY2pp)
   Two linked disacharide tetrapeptide and tripeptide murein units (uncrosslinked, middle of chain) -> N-Acetyl-D-glucosamine(anhydrous)N-Acetylmuramyl-tripeptide + N-Acetyl-D-glucosamine(anhydrous)N-Acetylmuramyl-tetrapeptide  (periplasm)
   Genes: WP_013214415.1 or WP_013216210.1 or WP_013216992.1 or WP_013217218.1

12. N-Acetyl-D-glucosamine(anhydrous)N-Acetylmuramyl-tripeptide amidase (periplasm) (AGM3PApp)
   N-Acetyl-D-glucosamine(anhydrous)N-Acetylmuramyl-tripeptide + H2O -> L-alanine-D-glutamate-meso-2,6-diaminoheptanedioate + N-Acetyl-D-glucosamine(anhydrous)N-Acetylmuramic acid  (periplasm)
   Genes: WP_013214875.1 or WP_013215976.1

13. Murein lytic transglycosylase (murein3p3p) (periplasm) (MLTGY3pp)
   Two linked disacharide tripeptide murein units (uncrosslinked, middle of chain) -> 2 N-Acetyl-D-glucosamine(anhydrous)N-Acetylmuramyl-tripeptide  (periplasm)
   Genes: WP_013214415.1 or WP_013216210.1 or WP_013216992.1 or WP_013217218.1